Biosynthesis of various plant secondary metabolites - Chryseobacterium oranimense
KEGG pathway cora00999
Organism: Chryseobacterium oranimense (Prokaryotes > Bacteria > Bacteroidota > Chryseobacterium)
The steps and any description are KEGG's general ones. This genome's genes are matched to them by orthology.
Class: Metabolism > Biosynthesis of other secondary metabolites

Reactions
* L-Methionine => S-Adenosyl-L-methionine. Orthophosphate + Diphosphate + S-Adenosyl-L-methionine <=> ATP + L-Methionine + H2O (R00177, EC 2.5.1.6). Catalysed by S-adenosylmethionine synthetase: metK (N0B40_17370).
* cis-beta-D-Glucosyl-2-hydroxycinnamate => cis-2-Hydroxycinnamate. cis-beta-D-Glucosyl-2-hydroxycinnamate + H2O <=> cis-2-Hydroxycinnamate + D-Glucose (R04998, EC 3.2.1.21). Catalysed by beta-glucosidase: N0B40_02500, N0B40_02690, bglX (N0B40_03505), N0B40_04120, bglX (N0B40_07260).
